A KEGG organism pathway
Organism: Halorhodospira halophila (Prokaryotes > Bacteria > other Gammaproteobacteria > Halorhodospira)
Derived from the reference map by orthology, which does not show that the pathway is active here.

Reaction sequence 1 (genes listed for only part of it)
Step 1: L-Glutamate => 4-Aminobutanoate. Reaction R00261. No gene is listed for this step.
Step 2: 4-Aminobutanoate <=> Succinate semialdehyde. 4-Aminobutanoate + 2-Oxoglutarate <=> Succinate semialdehyde + L-Glutamate (R01648, EC 2.6.1.19). Catalysed by 4-aminobutyrate aminotransferase: Hhal_0827.
Step 3: Succinate semialdehyde => Succinate. Succinate semialdehyde + NAD+ + H2O <=> Succinate + NADH + H+ (R00713, EC 1.2.1.16). Catalysed by succinate-semialdehyde dehydrogenase / glutarate-semialdehyde dehydrogenase: Hhal_1976. Alternatively: Succinate semialdehyde + NADP+ + H2O <=> Succinate + NADPH + H+ (R00714, EC 1.2.1.16, 1.2.1.79). Catalysed by succinate-semialdehyde dehydrogenase / glutarate-semialdehyde dehydrogenase: Hhal_1976.

Further reactions
L-Glutamate <=> Ammonia + 2-Oxoglutarate. L-Glutamate + NAD+ + H2O <=> 2-Oxoglutarate + Ammonia + NADH + H+ (R00243, EC 1.4.1.2). Catalysed by glutamate dehydrogenase: Hhal_1031.
L-Glutamate <=> Ammonia + 2-Oxoglutarate. L-Glutamate + NADP+ + H2O <=> 2-Oxoglutarate + Ammonia + NADPH + H+ (R00248, EC 1.4.1.13, 1.4.1.4). Catalysed by glutamate dehydrogenase (NADP+): Hhal_0060; glutamate synthase (NADPH) large chain: Hhal_1056, Hhal_1617; glutamate synthase (NADPH) small chain: Hhal_1057, Hhal_1616.
L-Glutamine + 2-Oxoglutarate => L-Glutamate. 2 L-Glutamate + NADP+ <=> L-Glutamine + 2-Oxoglutarate + NADPH + H+ (R00114, EC 1.4.1.13). Catalysed by glutamate synthase (NADPH) large chain: Hhal_1056, Hhal_1617; glutamate synthase (NADPH) small chain: Hhal_1057, Hhal_1616.
L-Glutamate => L-Glutamine. ATP + L-Glutamate + Ammonia <=> ADP + Orthophosphate + L-Glutamine (R00253, EC 6.3.1.2). Catalysed by glutamine synthetase: Hhal_1217, Hhal_1582.
L-Glutamine => Ammonia + L-Glutamate. L-Glutamine + H2O <=> L-Glutamate + Ammonia (R00256, EC 6.3.5.5). Catalysed by carbamoyl-phosphate synthase large subunit: Hhal_1775; carbamoyl-phosphate synthase small subunit: Hhal_1776.
L-Glutamine => Carbamoyl phosphate. 2 ATP + L-Glutamine + HCO3- + H2O <=> 2 ADP + Orthophosphate + L-Glutamate + Carbamoyl phosphate (R00575, EC 6.3.5.5). Catalysed by carbamoyl-phosphate synthase large subunit: Hhal_1775; carbamoyl-phosphate synthase small subunit: Hhal_1776.
L-Glutamine => D-Glucosamine 6-phosphate. L-Glutamine + D-Fructose 6-phosphate <=> L-Glutamate + D-Glucosamine 6-phosphate (R00768, EC 2.6.1.16). Catalysed by glutamine---fructose-6-phosphate transaminase (isomerizing): Hhal_2426.
L-Glutamine => 5-Phosphoribosylamine. 5-Phosphoribosylamine + Diphosphate + L-Glutamate <=> L-Glutamine + 5-Phospho-alpha-D-ribose 1-diphosphate + H2O (R01072, EC 2.4.2.14). Catalysed by amidophosphoribosyltransferase: Hhal_1798.
(S)-1-Pyrroline-5-carboxylate <=> L-Glutamate. (S)-1-Pyrroline-5-carboxylate + NAD+ + 2 H2O <=> L-Glutamate + NADH + H+ (R00707, EC 1.2.1.88). Catalysed by RHH-type transcriptional regulator, proline utilization regulon repressor / proline dehydrogenase / delta 1-pyrroline-5-carboxylate dehydrogenase: Hhal_0555.
(S)-1-Pyrroline-5-carboxylate <=> L-Glutamate. (S)-1-Pyrroline-5-carboxylate + NADP+ + 2 H2O <=> L-Glutamate + NADPH + H+ (R00708, EC 1.2.1.88). Catalysed by RHH-type transcriptional regulator, proline utilization regulon repressor / proline dehydrogenase / delta 1-pyrroline-5-carboxylate dehydrogenase: Hhal_0555.
L-Aspartate <=> Oxaloacetate. L-Aspartate + 2-Oxoglutarate <=> Oxaloacetate + L-Glutamate (R00355, EC 2.6.1.1). Catalysed by aspartate aminotransferase: Hhal_0543.
L-Aspartate => Oxaloacetate. L-Aspartate + H2O + Oxygen <=> Oxaloacetate + Ammonia + Hydrogen peroxide (R00357, EC 1.4.3.16). Catalysed by L-aspartate oxidase: Hhal_0041.
L-Aspartate <=> L-Asparagine. ATP + L-Aspartate + L-Glutamine + H2O <=> AMP + Diphosphate + L-Asparagine + L-Glutamate (R00578, EC 6.3.5.4). Catalysed by asparagine synthase (glutamine-hydrolysing): Hhal_1512.
L-Aspartate => N6-(1,2-Dicarboxyethyl)-AMP. GTP + IMP + L-Aspartate <=> GDP + Orthophosphate + N6-(1,2-Dicarboxyethyl)-AMP (R01135, EC 6.3.4.4). Catalysed by adenylosuccinate synthase: Hhal_0660.
N6-(1,2-Dicarboxyethyl)-AMP => Fumarate. N6-(1,2-Dicarboxyethyl)-AMP <=> Fumarate + AMP (R01083, EC 4.3.2.2). Catalysed by adenylosuccinate lyase: Hhal_0026.
L-Aspartate => N-Carbamoyl-L-aspartate. Carbamoyl phosphate + L-Aspartate <=> Orthophosphate + N-Carbamoyl-L-aspartate (R01397, EC 2.1.3.2). Catalysed by aspartate carbamoyltransferase catalytic subunit: Hhal_0941.
L-Aspartate => N-(L-Arginino)succinate. ATP + L-Citrulline + L-Aspartate <=> AMP + Diphosphate + N-(L-Arginino)succinate (R01954, EC 6.3.4.5). Catalysed by argininosuccinate synthase: Hhal_0725.
N-(L-Arginino)succinate => Fumarate. N-(L-Arginino)succinate <=> Fumarate + L-Arginine (R01086, EC 4.3.2.1). Catalysed by argininosuccinate lyase: Hhal_1024.

This pathway is Alanine, aspartate and glutamate metabolism - Halorhodospira halophila.
KEGG pathway hha00250
Class: Metabolism > Amino acid metabolism
